Organism: Promicromonospora sukumoe. Proteins placed by automatic annotation (unreviewed entries).

Sub-pathway: sn-glycerol 3-phosphate from glycerol
Step 1 of 1: glycerol kinase (EC 2.7.1.30). Genes: glpK (FHX71_005285, A0A7W3JEB0)
  glycerol + ATP = sn-glycerol 3-phosphate + ADP + H(+) [RHEA:21644]

Pathway: glycerol degradation via glycerol kinase pathway (polyol metabolism) in Promicromonospora sukumoe.
